Terpenoid backbone biosynthesis in Lactobacillus crispatus FB077 07
Subsystem of AGORA2 Lactobacillus crispatus FB077 07, a genome-scale metabolic model of Lactobacillus crispatus FB077 07, version 2.01. It holds 8 reactions and 5 genes.
Reactions are grouped by the subsystem they have in other AGORA2 strains.

reaction | equation | compartment | EC | gene rule | PMID
1-deoxy-D-xylulose 5-phosphate synthase | Glyceraldehyde 3-phosphate + H+ + Pyruvate -> CO2 + 1-deoxy-D-xylulose 5-phosphate | cytoplasm | 4.1.3.37 | 883092.3.303.peg | -
geranylgeranyltranstransferase | 2-trans,6-trans,10-trans-geranylgeranyl diphosphate(3-) + Isopentenyl diphosphate -> all-trans-Pentaprenyl diphosphate + Diphosphate | cytoplasm | 2.5.1.81 | HMPREF9249_RS02585 | -
trans-pentaprenyltranstransferase | Isopentenyl diphosphate + all-trans-Pentaprenyl diphosphate -> all-trans-Hexaprenyl diphosphate + Diphosphate | cytoplasm | 2.5.1.90 | HMPREF9249_RS02585 | -
trans-hexaprenyltranstransferase | all-trans-Hexaprenyl diphosphate + Isopentenyl diphosphate -> all-trans-Heptaprenyl diphosphate + Diphosphate | cytoplasm | 2.5.1.30 | HMPREF9249_RS02585 and unknown gene | -
all-trans-Heptaprenyltransferase | all-trans-Heptaprenyl diphosphate + Isopentenyl diphosphate -> all-trans-Octaprenyl diphosphate + Diphosphate | cytoplasm | 2.5.1.90 | - | -
dimethylallyl-diphosphate:leachianone-G 2-dimethylallyltransferase | Dimethylallyl diphosphate + Leachianone G <-> Diphosphate + Sophoraflavanone G | cytoplasm | - | HMPREF9249_RS03420 | -
dimethylallyl-diphosphate:naringenin 8-dimethylallyltransferase | Dimethylallyl diphosphate + Naringenin <-> Flavaprenin + Diphosphate | cytoplasm | - | WP_005728024.1 | -
S-prenyl-L-cysteine:oxygen oxidoreductase | H2O + O2 + Prenyl-L-cysteine -> L-cysteine + Hydrogen peroxide + Prenal | cytoplasm | - | WP_005726248.1 | -